Organism: Helicocarpus griseus UAMH5409. Proteins placed by automatic annotation (unreviewed entries).

Sub-pathway: CDP-diacylglycerol from sn-glycerol 3-phosphate
Step 3 of 3: phosphatidate cytidylyltransferase (EC 2.7.7.41). Genes: AJ79_08588 (A0A2B7WRP2)
  a 1,2-diacyl-sn-glycero-3-phosphate + CTP + H(+) = a CDP-1,2-diacyl-sn-glycerol + diphosphate [RHEA:16229]

Not placed at a step:
Other members. Genes: AJ79_05742 (A0A2B7XK96)

Pathway: CDP-diacylglycerol biosynthesis (phospholipid metabolism) in Helicocarpus griseus UAMH5409.
